A KEGG organism pathway
Organism: Tetragenococcus koreensis (Prokaryotes > Bacteria > Bacilli > Tetragenococcus)
The steps and any description are KEGG's general ones. This genome's genes are matched to them by orthology.

Reactions:
* L-Asparagine => L-Aspartate. L-Asparagine + H2O <=> L-Aspartate + Ammonia (R00485, EC 3.5.1.1). Catalysed by L-asparaginase: C7K43_12945.
* Glycine <=> L-Serine. 5,10-Methylenetetrahydrofolate + Glycine + H2O <=> Tetrahydrofolate + L-Serine (R00945, EC 2.1.2.1). Catalysed by glycine hydroxymethyltransferase: glyA (C7K43_09795).

Name of this pathway: Cyanoamino acid metabolism - Tetragenococcus koreensis
KEGG pathway tkr00460
Class: Metabolism > Metabolism of other amino acids
